# Lysine degradation - Amycolatopsis mediterranei S699
KEGG pathway amn00310
Organism: Amycolatopsis mediterranei S699 (Prokaryotes > Bacteria > Actinomycetota > Amycolatopsis)
Projected from a reference pathway through KEGG orthologs, so not all of it need apply to this organism.
Class: Metabolism > Amino acid metabolism

Lysine degradation, bacteria, L-lysine => glutarate => succinate/acetyl-CoA (module M00957, complete in this genome)
(1) L-Lysine => 5-Aminopentanamide. L-Lysine + Oxygen <=> 5-Aminopentanamide + CO2 + H2O (R00449, EC 1.13.12.2). Catalysed by lysine 2-monooxygenase: RAM_35635.
(2) 5-Aminopentanamide => 5-Aminopentanoate. 5-Aminopentanamide + H2O <=> 5-Aminopentanoate + Ammonia (R02273, EC 3.5.1.30). Catalysed by 5-aminopentanamidase: RAM_35630.
(3) 5-Aminopentanoate <=> 5-Oxopentanoate. 5-Aminopentanoate + 2-Oxoglutarate <=> 5-Oxopentanoate + L-Glutamate (R02274, EC 2.6.1.48). Catalysed by 4-aminobutyrate aminotransferase / (S)-3-amino-2-methylpropionate transaminase / 5-aminovalerate transaminase: RAM_06070.
(4) 5-Oxopentanoate <=> Glutarate. 5-Oxopentanoate + NAD+ + H2O <=> Glutarate + NADH + H+ (R02401, EC 1.2.1.20). Catalysed by succinate-semialdehyde dehydrogenase / glutarate-semialdehyde dehydrogenase: gabD2 (RAM_12585), RAM_19560, gabD2 (RAM_20945), RAM_30345, RAM_40480.
(5) Glutarate + 2-Oxoglutarate => (S)-2-Hydroxyglutarate + Succinate. Reaction R12216. No gene is listed for this step.
(6) (S)-2-Hydroxyglutarate => 2-Oxoglutarate. (S)-2-Hydroxyglutarate + Quinone <=> 2-Oxoglutarate + Hydroquinone (R12217, EC 1.1.5.13). Catalysed by (S)-2-hydroxyglutarate dehydrogenase: RAM_00990.
(7) From the product of step 4: Glutarate => Glutaryl-CoA. Glutarate + Succinyl-CoA <=> Glutaryl-CoA + Succinate (R13035, EC 2.8.3.-). Catalysed by glutaryl-CoA transferase: RAM_37365.
(8) Glutaryl-CoA => Crotonoyl-CoA. Glutaryl-CoA + Electron-transferring flavoprotein <=> Crotonoyl-CoA + Reduced electron-transferring flavoprotein + CO2 (R02488, EC 1.3.8.6). Catalysed by glutaryl-CoA dehydrogenase: RAM_11540, RAM_32660, RAM_33165.
(9) Crotonoyl-CoA => (S)-3-Hydroxybutanoyl-CoA. (S)-3-Hydroxybutanoyl-CoA <=> Crotonoyl-CoA + H2O (R03026, EC 4.2.1.17). Catalysed by enoyl-CoA hydratase: RAM_02780, RAM_08195; 3-hydroxyacyl-CoA dehydrogenase / enoyl-CoA hydratase / 3-hydroxybutyryl-CoA epimerase: RAM_40560.
(10) (S)-3-Hydroxybutanoyl-CoA <=> Acetoacetyl-CoA. (S)-3-Hydroxybutanoyl-CoA + NAD+ <=> Acetoacetyl-CoA + NADH + H+ (R01975, EC 1.1.1.35). Catalysed by 3-hydroxyacyl-CoA dehydrogenase / enoyl-CoA hydratase / 3-hydroxybutyryl-CoA epimerase: RAM_40560.
(11) Acetoacetyl-CoA => Acetyl-CoA. 2 Acetyl-CoA <=> CoA + Acetoacetyl-CoA (R00238, EC 2.3.1.9). Catalysed by acetyl-CoA C-acetyltransferase: RAM_08015, RAM_12985, RAM_35680, RAM_36985, RAM_40565, RAM_41655, RAM_47360.

Further reactions
* L-Lysine <=> D-Lysine (R00460, EC 5.1.1.10). Catalysed by amino-acid racemase: RAM_39605.
* Enzyme N6-(dihydrolipoyl)lysine => Enzyme N6-(lipoyl)lysine. Enzyme N6-(dihydrolipoyl)lysine + NAD+ <=> Enzyme N6-(lipoyl)lysine + NADH + H+ (R07618, EC 1.8.1.4). Catalysed by dihydrolipoyl dehydrogenase: RAM_11050, RAM_35575.
* L-Lysine <=> (3S)-3,6-Diaminohexanoate (R00461, EC 5.4.3.2). Catalysed by lysine 2,3-aminomutase: RAM_24100.
* 4-Trimethylammoniobutanal => 4-Trimethylammoniobutanoate. 4-Trimethylammoniobutanal + NAD+ + H2O <=> 4-Trimethylammoniobutanoate + NADH + H+ (R03283, EC 1.2.1.3). Catalysed by aldehyde dehydrogenase (NAD+): RAM_04495, RAM_07100, RAM_19525, RAM_36640, RAM_37030.

Compounds on the reference map, across all species
Acetyl-CoA; 2-Oxoglutarate; Glycine; Succinate; L-Lysine; Thiamin diphosphate; Butanoyl-CoA; Acetoacetate; 2-Oxoadipate; Acetoacetyl-CoA; L-Pipecolate; 5-Aminopentanoate; N6-(L-1,3-Dicarboxypropyl)-L-lysine; (S)-2,3,4,5-Tetrahydropyridine-2-carboxylate; Carnitine; Glutarate; Glutaryl-CoA; D-Lysine; Crotonoyl-CoA; L-2-Aminoadipate; 5-Aminopentanamide; (R)-2-Hydroxyglutarate; (3S)-3,6-Diaminohexanoate; (S)-3-Hydroxybutanoyl-CoA; 4-Trimethylammoniobutanal; 4-Trimethylammoniobutanoate; (3S,5S)-3,5-Diaminohexanoate; Procollagen 5-hydroxy-L-lysine; (3S)-3-Hydroxy-N6,N6,N6-trimethyl-L-lysine; Cadaverine; Protein lysine; N6-Acetyl-L-lysine; 5-Acetamidopentanoate; (S)-2-Hydroxyglutarate; 6-Amino-2-oxohexanoate; 5-Oxopentanoate; 5-Phosphooxy-L-lysine; (S)-5-Amino-3-oxohexanoic acid; N6,N6,N6-Trimethyl-L-lysine; D-Lysopine; L-2-Aminoadipate 6-semialdehyde; Delta1-Piperideine-2-carboxylate; 5-(D-Galactosyloxy)-L-lysine-procollagen; (2R,5S)-2,5-Diaminohexanoate; L-3-Aminobutyryl-CoA; Protein N6-methyl-L-lysine; Protein N6,N6-dimethyl-L-lysine; Protein N6,N6,N6-trimethyl-L-lysine; 6-Acetamido-2-oxohexanoate; 2-Amino-5-oxohexanoate; [Dihydrolipoyllysine-residue succinyltransferase] S-glutaryldihydrolipoyllysine; 5-Aminopentanal; Enzyme N6-(lipoyl)lysine; Enzyme N6-(dihydrolipoyl)lysine; L-Hydroxylysine; 4-Carboxy-1-hydroxybutyryl-ThPP

Modules complete in this genome
* Lysine degradation, bacteria, L-lysine => glutarate => succinate/acetyl-CoA (M00957)

Related pathways
* Citrate cycle (TCA cycle); Lysine biosynthesis; Penicillin and cephalosporin biosynthesis; Biotin metabolism
